One subsystem of Gut microbiome atlas model msp_1284, a genome-scale metabolic model of unclassified Bacteroides (metagenomic species pangenome msp_1284): 8 reactions.
The model file names no subsystems; reactions are grouped by the subsystem or pathway that their identifiers have in BiGG, VMH, KEGG or MetaCyc, so a group may be only a fragment of its pathway.

reaction | equation | compartment | EC | gene rule | PMID
L-Aspartate:2-oxoglutarate aminotransferase | Oxaloacetate + Pretyrosine <=> L-Aspartate + Prephenate | cytosol | 2.6.1.57, 2.6.1.78 | - | -
Phosphoenolpyruvate:D-erythrose-4-phosphate | H2O + Phosphoenolpyruvate + D-Erythrose4-phosphate => Phosphate + H+ + DAHP | cytosol | 2.5.1.54, 4.1.2.15 | - | -
2-Dehydro-3-deoxy-D-arabino-heptonate 7-phosphate phosphate-lyase | DAHP => Phosphate + H+ + 5-Dehydroquinate | cytosol | 4.2.3.4, 4.6.1.3 | - | -
3-Dehydroquinate hydro-lyase | 5-Dehydroquinate => H2O + 3-Dehydroshikimate | cytosol | 4.2.1.10 | - | -
Shikimate:NADP+ 5-oxidoreductase | NADP + Shikimate <=> NADPH + H+ + 3-Dehydroshikimate | cytosol | 1.1.1.25, 1.1.1.282 | - | -
ATP:shikimate 3-phosphotransferase | ATP + Shikimate => ADP + 3-phosphoshikimate | cytosol | 2.7.1.71 | - | -
Phosphoenolpyruvate:3-phosphoshikimate | Phosphoenolpyruvate + 3-phosphoshikimate <=> Phosphate + H+ + 5-O--1-Carboxyvinyl-3-phosphoshikimate | cytosol | 2.5.1.19 | - | -
5-O-(1-Carboxyvinyl)-3-phosphoshikimate phosphate-lyase | 5-O--1-Carboxyvinyl-3-phosphoshikimate => Phosphate + H+ + Chorismate | cytosol | 4.2.3.5 | - | -

Subsystem: Phenylalanine, tyrosine and tryptophan biosynthesis